Alternate Carbon Metabolism in Brevundimonas abyssalis TAR 001
Subsystem of EMBL GEMs Brevundimonas abyssalis TAR 001, a genome-scale metabolic model of Brevundimonas abyssalis TAR 001. It holds 68 reactions and 37 genes.
The model file names no subsystems; reactions are grouped by the subsystem or pathway that their identifiers have in BiGG, VMH, KEGG or MetaCyc, so a group may be only a fragment of its pathway.

- 5-Dehydro-D-gluconate + H+ + Nicotinamide adenine dinucleotide phosphate - reduced ⇌ D-Gluconate + Nicotinamide adenine dinucleotide phosphate in the cytosol. 5-dehydro-D-gluconate reductase (EC 1.1.1.69), encoded by WP_021697449.1 or WP_021698118.1.
- D-Ribulose 5-phosphate ⇌ D-Arabinose 5-phosphate in the cytosol. Arabinose-5-phosphate isomerase (EC 5.3.1.13), encoded by WP_045318823.1.
- ATP + Coenzyme A + Propionate (n-C3:0) → ADP + Phosphate + Propanoyl-CoA in the cytosol. Acetate-CoA ligase (ADP-forming) (EC 6.2.1.13), encoded by WP_021696093.1.
- 2-Oxobutanoate + Coenzyme A + Ferredoxin (oxidized form 4:2) ⇌ CO2 + H+ + Propanoyl-CoA + Ferredoxin (reduced form 4:2) in the cytosol. Pyruvate synthase, no gene assigned.
- 4-Methyl-2-oxopentanoate + Coenzyme A + Ferredoxin (oxidized form 4:2) ⇌ CO2 + H+ + Isovaleryl-CoA + Ferredoxin (reduced form 4:2) in the cytosol. 4-methyl-2-oxopentaoate dehydrogenase (ferredoxin), no gene assigned.
- (S)-3-Methyl-2-oxopentanoate + Coenzyme A + Ferredoxin (oxidized form 4:2) ⇌ CO2 + H+ + 2-Methylbutanoyl-CoA + Ferredoxin (reduced form 4:2) in the cytosol. 3-methyl-2-oxopentanoate dehydrogenase (ferredoxin), no gene assigned.
- Succinyl-CoA + 3-Methylbutanoic acid ⇌ Succinate + Isovaleryl-CoA in the cytosol. 3-oxoacid CoA-transferase (Succinyl-CoA: 3-methylbutanoate), no gene assigned.
- N-acetylmuramate 6-phosphate + H2O → N-Acetyl-D-glucosamine 6-phosphate + D-Lactate in the cytosol. N-acetylmuramate 6-phosphate hydrolase (EC 4.2.1.126), no gene assigned.
- N-Acetyl-D-glucosamine 6-phosphate + H2O → Acetate + D-Glucosamine 6-phosphate in the cytosol. N-acetylglucosamine-6-phosphate deacetylase (EC 3.5.1.25), encoded by WP_021696444.1 or WP_021696858.1.
- N-Acetyl-D-mannosamine 6-phosphate ⇌ N-Acetyl-D-glucosamine 6-phosphate in the cytosol. N-acetylmannosamine 6-phosphate epimerase (EC 5.1.3.9), no gene assigned.
- N-Acetylneuraminate → N-Acetyl-D-mannosamine + Pyruvate in the cytosol. N-Acetylneuraminate lyase (EC 4.1.3.3), no gene assigned.
- N-Acetyl-D-mannosamine + ATP → N-Acetyl-D-mannosamine 6-phosphate + ADP + H+ in the cytosol. N-acetyl-D-mannosamine kinase (EC 2.7.1.60), encoded by WP_045318747.1.
- 2-Dehydro-3-deoxy-D-galactonate 6-phosphate ⇌ Glyceraldehyde 3-phosphate + Pyruvate in the cytosol. 2-dehydro-3-deoxy-6-phosphogalactonate aldolase (EC 4.1.2.55), encoded by WP_021695879.1.
- Methanol + Nicotinamide adenine dinucleotide ⇌ Formaldehyde + H+ + Nicotinamide adenine dinucleotide - reduced in the cytosol. Alcohol dehydrogenase (methanol) (EC 1.1.1.244), encoded by WP_021697458.1.
- D-Glyceraldehyde + H+ + Nicotinamide adenine dinucleotide - reduced ⇌ Glycerol + Nicotinamide adenine dinucleotide in the cytosol. Alcohol dehydrogenase (glycerol) (EC 1.1.1.72), encoded by WP_021697364.1.
- ATP + Glycerol → ADP + Glycerol 3-phosphate + H+ in the cytosol. Glycerol kinase (EC 2.7.1.30), encoded by WP_045319184.1.
- Nicotinamide adenine dinucleotide + Butanol ⇌ Butanal + H+ + Nicotinamide adenine dinucleotide - reduced in the cytosol. Alcohol dehydrogenase (butanol) (EC 1.1.1, 1.1.1.-), encoded by WP_021697458.1.
- Allantoate + 2 H+ + 2 H2O → CO2 + 2 Ammonium + (-)-Ureidoglycolate in the cytosol. Allantoate amidohydrolase (EC 3.5.3.9), no gene assigned.
- D-Altronate → 2-Dehydro-3-deoxy-D-gluconate + H2O in the cytosol. Altronate hydrolase (EC 4.2.1.7), encoded by WP_045319086.1.
- 2-Dehydro-3-deoxy-D-gluconate + ATP → 2-Dehydro-3-deoxy-D-gluconate 6-phosphate + ADP + H+ in the cytosol. 2-dehydro-3-deoxygluconokinase (EC 2.7.1.45), encoded by WP_021696427.1.
- H2O + Cyclic diguanosine monophosphate → H+ + 5-Phosphoguanylyl(3->5)guanosine in the cytosol. 3,5-cyclic-nucleotide phosphodiesterase, encoded by WP_021696969.1 or WP_021697154.1 or WP_021698001.1 or WP_021698197.1.
- D-tartrate → H2O + Oxaloacetate in the cytosol. D(-)-tartrate dehydratase (EC 4.2.1.81), encoded by WP_021698053.1.
- Formyl-CoA + Oxalate ⇌ Formate + Oxalyl-CoA in the cytosol. Formyl-CoA Transferase (EC 2.8.3.16), encoded by WP_021696729.1.
- ATP + D-Fructose 1-phosphate → ADP + D-Fructose 1,6-bisphosphate + H+ in the cytosol. Fructose-1-phosphate kinase (EC 2.7.1.56), no gene assigned.
- D-Galactonate → 2-Dehydro-3-deoxy-D-galactonate + H2O in the cytosol. Galactonate dehydratase (EC 4.2.1.6), encoded by WP_021695879.1 or WP_021695891.1.
- 2-Dehydro-3-deoxy-D-galactonate + ATP → 2-Dehydro-3-deoxy-D-galactonate 6-phosphate + ADP + H+ in the cytosol. 2-dehydro-3-deoxygalactonokinase (EC 2.7.1.58), no gene assigned.
- H2O + Melibiose → D-Galactose + D-Glucose in the cytosol. A-galactosidase (melibiose) (EC 3.2.1.22), encoded by WP_052516687.1.
- ATP + D-Galactose ⇌ ADP + Alpha-D-Galactose 1-phosphate + H+ in the cytosol. Galactokinase (EC 2.7.1.6), no gene assigned.
- Alpha-D-Galactose 1-phosphate + UDPglucose ⇌ D-Glucose 1-phosphate + UDPgalactose in the cytosol. UDPglucose--hexose-1-phosphate uridylyltransferase (EC 2.7.7.12), no gene assigned.
- UDPglucose ⇌ UDPgalactose in the cytosol. UDPglucose 4-epimerase (EC 5.1.3.2), encoded by WP_021698011.1.
- D-Glucuronate ⇌ D-Fructuronate in the cytosol. Glucuronate isomerase (D-glucuronate) (EC 5.3.1.12), encoded by WP_045319087.1.
- D-Galacturonate ⇌ D-Tagaturonate in the cytosol. Glucuronate isomerase (D-galacturonate) (EC 5.3.1.12), encoded by WP_045319087.1.
- D-Altronate + Nicotinamide adenine dinucleotide ⇌ H+ + Nicotinamide adenine dinucleotide - reduced + D-Tagaturonate in the cytosol. Tagaturonate reductase (EC 1.1.1.58), no gene assigned.
- ATP + D-Fructose → ADP + D-Fructose 6-phosphate + H+ in the cytosol. Hexokinase (D-fructose:ATP) (EC 2.7.1.4), no gene assigned.
- D-Mannose 6-phosphate ⇌ D-Fructose 6-phosphate in the cytosol. Mannose-6-phosphate isomerase (EC 5.3.1.8), encoded by WP_021696521.1 or WP_021697728.1.
- H+ + Hydroxypyruvate + Nicotinamide adenine dinucleotide - reduced → (R)-Glycerate + Nicotinamide adenine dinucleotide in the cytosol. Hydroxypyruvate reductase (NADH) (EC 1.1.1.81), encoded by WP_021698070.1.
- 2-Hydroxy-3-oxopropanoate + H+ + Nicotinamide adenine dinucleotide - reduced ⇌ (R)-Glycerate + Nicotinamide adenine dinucleotide in the cytosol. Tartronate semialdehyde reductase (EC 1.1.1.60), encoded by WP_021696069.1.
- H+ + Hydroxypyruvate + Nicotinamide adenine dinucleotide phosphate - reduced → (R)-Glycerate + Nicotinamide adenine dinucleotide phosphate in the cytosol. Hydroxypyruvate reductase (NADPH) (EC 1.1.1.81), encoded by WP_021698070.1.
- Myo-Inositol + Nicotinamide adenine dinucleotide phosphate ⇌ H+ + Nicotinamide adenine dinucleotide phosphate - reduced + 2-Inosose in the cytosol. Ketoinositol reductase, encoded by WP_021695858.1.
- H2O + L-Lactaldehyde + Nicotinamide adenine dinucleotide → 2 H+ + L-Lactate + Nicotinamide adenine dinucleotide - reduced in the cytosol. Lactaldehyde dehydrogenase (EC 1.2.1.22), encoded by WP_021697364.1.
- H+ + L-Lactaldehyde + Nicotinamide adenine dinucleotide - reduced ⇌ (S)-Propane-1,2-diol + Nicotinamide adenine dinucleotide in the cytosol. Lacaldehyde reductase (S-propane-1,2-diol forming) (EC 1.1.1.77), encoded by WP_021697458.1.
- 2-Methylcitrate → Cis-2-Methylaconitate + H2O in the cytosol. 2-methylcitrate dehydratase (EC 4.2.1.79), no gene assigned.
- Cis-2-Methylaconitate + H2O ⇌ Methylisocitrate in the cytosol. 2-methylisocitrate dehydratase (EC 4.2.1.99), encoded by WP_021697632.1.
- Succinyl-CoA → (R)-Methylmalonyl-CoA in the cytosol. Methylmalonyl-CoA mutase (EC 5.4.99.2), no gene assigned.
- (R)-Methylmalonyl-CoA ⇌ (S)-Methylmalonyl-CoA in the cytosol. Methylmalonyl-CoA epimerase (EC 5.1.99.1), encoded by WP_021697351.1 or WP_021697898.1.
- H2O + 2-Oxopent-4-enoate → 4-Hydroxy-2-oxopentanoate in the cytosol. 2-oxopent-4-enoate hydratase (EC 4.2.1.80), encoded by WP_045318743.1.
- 4-Hydroxy-2-oxopentanoate → Acetaldehyde + Pyruvate in the cytosol. 4-hydroxy-2-oxopentanoate aldolase (EC 4.1.3.39), no gene assigned.
- H+ + Nicotinamide adenine dinucleotide phosphate - reduced + O2 + Phenylacetyl-CoA → H2O + Nicotinamide adenine dinucleotide phosphate + Ring 1,2-epoxyphenylacetyl-CoA in the cytosol. Ring 1,2-phenylacetyl-CoA epoxidase (NADPH), no gene assigned.
- Ring 1,2-epoxyphenylacetyl-CoA ⇌ 2-oxepin-2(3H)-ylideneacetyl-CoA in the cytosol. Ring 1,2-epoxyphenylacetyl-CoA isomerase (oxepin-CoA forming), encoded by WP_021696510.1.
- 2-oxepin-2(3H)-ylideneacetyl-CoA + 2 H2O + Nicotinamide adenine dinucleotide phosphate → 3-oxo-5,6-dehydrosuberyl-CoA + 2 H+ + Nicotinamide adenine dinucleotide phosphate - reduced in the cytosol. Oxepin-CoA hydrolase/ 3-oxo-5,6-dehydrosuberyl-CoA semialdehyde dehydrogenase (NADP+), encoded by WP_045319047.1.
- 3-oxo-5,6-dehydrosuberyl-CoA + Coenzyme A → 2,3-dehydroadipyl-CoA + Acetyl-CoA in the cytosol. 3-oxo-5,6-dehydrosuberyl-CoA thiolase (EC 2.3.1.223), no gene assigned.
- 2,3-dehydroadipyl-CoA + H2O ⇌ (3S)-3-Hydroxyadipyl-CoA in the cytosol. 2,3-dehydroadipyl-CoA hydratase (EC 4.2.1.17), encoded by WP_045318849.1.
- (3S)-3-Hydroxyadipyl-CoA + Nicotinamide adenine dinucleotide ⇌ H+ + Nicotinamide adenine dinucleotide - reduced + 3-Oxoadipyl-CoA in the cytosol. 3-hydroxyadipyl-CoA dehydrogenase (NAD+) (EC 1.1.1.35), no gene assigned.
- 2-Phosphoglycolate + H2O → Glycolate + Phosphate in the cytosol. Phosphoglycolate phosphatase (EC 3.1.3.18), encoded by WP_021697043.1.
- Glycolate + Ubiquinone-8 → Glyoxylate + Ubiquinol-8 in the cytosol. Glycolate oxidase, no gene assigned.
- D-Mannose 1-phosphate ⇌ D-Mannose 6-phosphate in the cytosol. Phosphomannomutase (EC 5.4.2.8), encoded by WP_021697728.1.
- D-Glucose 6-phosphate + UDPglucose → H+ + Alpha,alpha'-Trehalose 6-phosphate + UDP in the cytosol. Alpha,alpha-trehalose-phosphate synthase (UDP-forming) (EC 2.4.1.15), no gene assigned.
- H2O + Alpha,alpha'-Trehalose 6-phosphate → Phosphate + Trehalose in the cytosol. Trehalose-phosphatase (EC 3.1.3.12), encoded by WP_021697733.1.
- H2O + Trehalose → 2 D-Glucose in the cytosol. Alpha,alpha-trehalase (EC 3.2.1.28), no gene assigned.
- D-Xylose ⇌ D-Xylulose in the cytosol. Xylose isomerase (EC 5.3.1.5), no gene assigned.
- ATP + D-Xylulose → ADP + H+ + D-Xylulose 5-phosphate in the cytosol. Xylulokinase (EC 2.7.1.17), no gene assigned.
- Maltose + Maltopentaose → D-Glucose + Maltohexaose in the cytosol. Amylomaltase (maltopentaose) (EC 2.4.1.25), no gene assigned.
- Maltose + Maltohexaose → D-Glucose + Maltoheptaose in the cytosol. Amylomaltase (maltohexaose) (EC 2.4.1.25), no gene assigned.
- H2O + Maltoheptaose → D-Glucose + Maltohexaose in the cytosol. Maltodextrin glucosidase (maltoheptaose) (EC 3.2.1.20), encoded by WP_052516687.1.
- H2O + Maltohexaose → D-Glucose + Maltopentaose in the cytosol. Maltodextrin glucosidase (maltohexaose) (EC 3.2.1.20), encoded by WP_052516687.1.
- H2O + Maltopentaose → D-Glucose + Maltotetraose in the cytosol. Maltodextrin glucosidase (maltopentaose) (EC 3.2.1.74), encoded by WP_052516687.1.
- H2O + Maltotetraose → D-Glucose + Maltotriose in the cytosol. Maltodextrin glucosidase (maltotetraose), encoded by WP_052516687.1.
- H2O + Maltotriose → D-Glucose + Maltose in the cytosol. Maltodextrin glucosidase (maltotriose) (EC 3.2.1.20), encoded by WP_052516687.1.